Organism: Amnibacterium kyonggiense. Proteins placed by automatic annotation (unreviewed entries).

Sub-pathway: N-formimidoyl-L-glutamate from L-histidine
Step 1 of 3: histidine ammonia-lyase (EC 4.3.1.3). Genes: CLV52_2381 (A0A4R7FLX8)
  L-histidine = trans-urocanate + NH4(+) [RHEA:21232]
Step 2 of 3: urocanate hydratase (EC 4.2.1.49). Genes: hutU (CLV52_2380, A0A4V3EAP7)
  4-imidazolone-5-propanoate = trans-urocanate + H2O [RHEA:13101]
Step 3 of 3: imidazolonepropionase (EC 3.5.2.7). Genes: hutI (CLV52_2377, A0A4R7FLX9)
  4-imidazolone-5-propanoate + H2O = N-formimidoyl-L-glutamate [RHEA:23660]

Pathway: L-histidine degradation into L-glutamate (amino-acid degradation) in Amnibacterium kyonggiense.
